Organism: Flavobacterium succinicans. Proteins placed by automatic annotation (unreviewed entries).

Sub-pathway: alpha-ribazole from 5,6-dimethylbenzimidazole
Step 1 of 2: nicotinate-nucleotide--dimethylbenzimidazole phosphoribosyltransferase (EC 2.4.2.21). Genes: cobT (FLB_28330, A0A199XMH3), cobT (SAMN05444143_101876, A0A1I4SL67)
  5,6-dimethylbenzimidazole + nicotinate beta-D-ribonucleotide = alpha-ribazole 5'-phosphate + nicotinate + H(+) [RHEA:11196]

Pathway: alpha-ribazole biosynthesis (nucleoside biosynthesis) in Flavobacterium succinicans.
